FAD biosynthesis in Actinocrispum wychmicini

Class: Cofactor biosynthesis. Proteins placed by automatic annotation (unreviewed entries).

Sub-pathway: FAD from FMN
Step 1 of 1: FAD synthase (EC 2.7.7.2); riboflavin kinase (EC 2.7.1.26). Genes: EV192_106222 (A0A4R2JDZ5)
  FMN + ATP + H(+) = FAD + diphosphate [RHEA:17237]
  riboflavin + ATP = FMN + ADP + H(+) [RHEA:14357]
